7,8-dihydroneopterin triphosphate biosynthesis in Mobiluncus curtisii ATCC 43063

Class: Cofactor biosynthesis. Proteins placed by automatic annotation (unreviewed entries).

Sub-pathway: 7,8-dihydroneopterin triphosphate from GTP
Step 1 of 1: GTP cyclohydrolase I (EC 3.5.4.16). Genes: folE (HMPREF0573_10367, D6ZIY7)
  GTP + H2O = 7,8-dihydroneopterin 3'-triphosphate + formate + H(+) [RHEA:17473]
